# Carbapenem biosynthesis - Halioglobus maricola
KEGG pathway halc00332
Organism: Halioglobus maricola (Prokaryotes > Bacteria > other Gammaproteobacteria > Halioglobus)
Projected from a reference pathway through KEGG orthologs, so not all of it need apply to this organism.
Class: Metabolism > Biosynthesis of other secondary metabolites

Carbapenems are broad-spectrum beta-lactam antibiotics, which are often considered as the antibiotics of last resort. A naturally occurring carbapenem, thienamycin, was first discovered in Streptomyces cattleya. This diagram shows how a simple carbapenem, carbapenem-3-carboxylate, is synthesized from malonyl-CoA and pyrroline-5-carboxylate. For structurally complex carbapenems, such as thienamycin, olivanic acid, epi-thienamycin and carbapenems of the OA-6129 group, uncertainty remains about the mechanism and timing for the inversion of the C-5 carbapenam bridgehead, the desaturation of the C-2/C-3 bond and the attachment of the C-2 and C-6 side chains.

## Reactions
L-Glutamate => L-Glutamyl 5-phosphate. ATP + L-Glutamate <=> ADP + L-Glutamyl 5-phosphate (R00239, EC 2.7.2.11). Catalysed by glutamate 5-kinase: EY643_16395.
L-Glutamyl 5-phosphate => L-Glutamate 5-semialdehyde. L-Glutamate 5-semialdehyde + Orthophosphate + NADP+ <=> L-Glutamyl 5-phosphate + NADPH + H+ (R03313, EC 1.2.1.41). Catalysed by glutamate-5-semialdehyde dehydrogenase: EY643_15450.
